Pathway: RNA polymerase - Sphaerospermopsis kisseleviana
KEGG pathway skv03020
Organism: Sphaerospermopsis kisseleviana (Prokaryotes > Bacteria > Cyanobacteriota > Sphaerospermopsis)
Derived from the reference map by orthology, which does not show that the pathway is active here.
Only part of this genome's gene assignments is listed here.
Class: Genetic Information Processing > Transcription

## Genes
NIES73_30620: DNA-directed RNA polymerase subunit alpha [K03040; EC 2.7.7.6]
rpoB (NIES73_11630): (GenBank) DNA-directed RNA polymerase subunit beta [K03043; EC 2.7.7.6]
NIES73_11610: DNA-directed RNA polymerase subunit beta'' [K03046; EC 2.7.7.6]
NIES73_11620: DNA-directed RNA polymerase subunit gamma [K03046; EC 2.7.7.6]
NIES73_31100: DNA-directed RNA polymerase subunit omega [K03060; EC 2.7.7.6]
